1-deoxy-D-xylulose 5-phosphate biosynthesis in Cuspidothrix issatschenkoi CHARLIE-1

Class: Metabolic intermediate biosynthesis. Proteins placed by automatic annotation (unreviewed entries).

Sub-pathway: 1-deoxy-D-xylulose 5-phosphate from D-glyceraldehyde 3-phosphate and pyruvate
Step 1 of 1: 1-deoxy-D-xylulose-5-phosphate synthase (EC 2.2.1.7). Genes: dxs (CUN59_12955, A0A2S6CT08)
  D-glyceraldehyde 3-phosphate + pyruvate + H(+) = 1-deoxy-D-xylulose 5-phosphate + CO2 [RHEA:12605]
